L-arabinose degradation via L-ribulose in Micromonospora kangleipakensis

Class: Carbohydrate degradation. Proteins placed by automatic annotation (unreviewed entries).

Sub-pathway: D-xylulose 5-phosphate from L-arabinose (bacterial route)
Step 1 of 3: L-arabinose isomerase (EC 5.3.1.4). Genes: araA (EV384_2835, A0A4Q8BA24)
  beta-L-arabinopyranose = L-ribulose [RHEA:14821]
Step 2 of 3: ribulokinase (EC 2.7.1.16). Genes: araB (EV384_2833, A0A4V2GD36)
  D-ribulose + ATP = D-ribulose 5-phosphate + ADP + H(+) [RHEA:17601]
  L-ribulose + ATP = L-ribulose 5-phosphate + ADP + H(+) [RHEA:22072]
Step 2 of 3: ribulokinase (EC 2.7.1.16). Genes: EV384_5136 (A0A4V2GDM4)
  L-ribulose + ATP = L-ribulose 5-phosphate + ADP + H(+) [RHEA:22072]
